# Phagosome - Arachis duranensis
KEGG pathway adu04145
Organism: Arachis duranensis (Eukaryotes > Plants > Eudicots > Pea family)
Projected from a reference pathway through KEGG orthologs, so not all of it need apply to this organism.
Only part of this genome's gene assignments is listed here.
Class: Cellular Processes > Transport and catabolism

[Interactions and regulation (reference wiring, genes placed by orthology)]
- 107458064 [RAB5A] group (107458064 [RAB5A], 107459713 [RAB5A], 107467952 [RAB5A], 107478681 [RAB5A], 107480999 [RAB5A]) binds 107488788 [PIK3C3].
- 107459060 [RAB7A] group (107459060 [RAB7A], 107459609 [RAB7A], 107464068 [RAB7A], 107467822 [RAB7A], 107476681 [RAB7A], 107480375 [RAB7A], 107484907 [RAB7A], 107489318 [RAB7A], 107489333 [RAB7A], 107491482 [RAB7A]) binds the complex of 107461034 [TUBA]/107467153 [TUBA] + 107458571 [TUBB]/107460148 [TUBB]/107479948 [TUBB].
- 107461034 [TUBA]/107467153 [TUBA] binds 107458571 [TUBB]/107460148 [TUBB]/107479948 [TUBB].

[Genes]
- 107488788: phosphatidylinositol 3-kinase, root isoform [K00914; EC 2.7.1.137]
- 107467782: putative 1-phosphatidylinositol-3-phosphate 5-kinase FAB1D isoform X1 [K00921; EC 2.7.1.150]
- 107473209: LOW QUALITY PROTEIN: 1-phosphatidylinositol-3-phosphate 5-kinase FAB1B-like [K00921; EC 2.7.1.150]
- 107484224: putative 1-phosphatidylinositol-3-phosphate 5-kinase FAB1C [K00921; EC 2.7.1.150]
- 107495776: 1-phosphatidylinositol-3-phosphate 5-kinase FAB1B [K00921; EC 2.7.1.150]
- 107492262: cathepsin B-like protease 2 [K01363; EC 3.4.22.1]
- 107463028: dynamin-2B [K01528; EC 3.6.5.5]
- 107465550: dynamin-2A [K01528; EC 3.6.5.5]
- 107482513: V-type proton ATPase catalytic subunit A [K02145; EC 7.1.2.2]
- 107486745: V-type H+-transporting ATPase subunit d [K02146]
- 107494708: V-type H+-transporting ATPase subunit C [K02148]
- 107482074: V-type proton ATPase subunit F [K02151]
- 107493163: V-type proton ATPase subunit F [K02151]
- 107463666: V-type proton ATPase subunit G [K02152]
- 107461636: V-type proton ATPase subunit a1 isoform X1 [K02154]
- 107459124: V-type proton ATPase 16 kDa proteolipid subunit isoform X1 [K02155]
- 107476616: V-type proton ATPase 16 kDa proteolipid subunit [K02155]
- 107488047: V-type proton ATPase 16 kDa proteolipid subunit [K02155]
- 107459411: rac-like GTP-binding protein RHO1 [K04392]
- 107462207: rac-like GTP-binding protein RAC2 [K04392]
- 107468242: rac-like GTP-binding protein 7 isoform X1 [K04392]
- 107473666: rac-like GTP-binding protein RHO1 [K04392]
- 107476409: rac-like GTP-binding protein RHO1 [K04392]
- 107476566: rac-like GTP-binding protein RAC1 [K04392]
- 107480749: rac-like GTP-binding protein RAC13 [K04392]
- 107487469: rac-like GTP-binding protein RHO1 [K04392]
- 107490288: rac-like GTP-binding protein ARAC7 [K04392]
- 107492619: rac-like GTP-binding protein ARAC8 [K04392]
- 110273589: rac-like GTP-binding protein RAC1 [K04392]
- 127739745: uncharacterized protein LOC127739745 [K04392]
- 127743900: rac-like GTP-binding protein RHO1 [K04392]
- 107458145: protein transport protein Sec61 subunit gamma-like [K07342]
- 107467551: protein transport protein Sec61 subunit gamma [K07342]
- 107472350: protein transport protein Sec61 subunit gamma-like [K07342]
- 107475416: protein transport protein Sec61 subunit gamma [K07342]
- 107496949: protein transport protein Sec61 subunit gamma [K07342]
- 107496998: protein transport protein Sec61 subunit gamma-1-like [K07342]
- 107461034: tubulin alpha-4 chain [K07374]
- 107467153: tubulin alpha chain [K07374]
- 107458571: tubulin beta-4 chain [K07375]
- 107460148: tubulin beta chain [K07375]
- 107479948: tubulin beta-1 chain [K07375]
- 107458064: ras-related protein RHN1 isoform X1 [K07887]
- 107459713: ras-related protein RHN1 isoform X1 [K07887]
- 107467952: ras-related protein RABF1 [K07887]
- 107478681: ras-related protein Rab5 isoform X1 [K07887]
- 107480999: ras-related protein RHN1 [K07887]
- 107459060: ras-related protein Rab7 [K07897; EC 3.6.5.2]
- 107459609: ras-related protein Rab7 [K07897; EC 3.6.5.2]
- 107464068: ras-related protein Rab7 [K07897; EC 3.6.5.2]
- 107467822: ras-related protein Rab7 [K07897; EC 3.6.5.2]
- 107476681: ras-related protein Rab7 [K07897; EC 3.6.5.2]
- 107480375: ras-related protein Rab7 [K07897; EC 3.6.5.2]
- 107484907: ras-related protein Rab7-like [K07897; EC 3.6.5.2]
- 107489318: ras-related protein Rab7-like [K07897; EC 3.6.5.2]
- 107489333: TATA-binding protein-associated factor BTAF1-like [K07897; EC 3.6.5.2]
- 107491482: ras-related protein Rab7 isoform X4 [K07897; EC 3.6.5.2]
- 107480079: calnexin homolog [K08054]
- 107480133: calnexin homolog [K08054]
- 107465251: calreticulin [K08057]
- 107478570: serine/threonine-protein kinase VPS15-like [K08333; EC 2.7.11.1]
- 107490331: serine/threonine-protein kinase VPS15 [K08333; EC 2.7.11.1]
- 107471947: beclin-1-like protein [K08334]
- 107464792: ubiquitin-like protein ATG12 [K08336]
- 107477463: ubiquitin-like modifier-activating enzyme atg7 [K08337]
- 107458011: autophagy protein 5 [K08339]
- 107461952: autophagy-related protein 8C-like [K08341]
- 107464980: autophagy-related protein 8i [K08341]
- 107466653: autophagy-related protein 8C [K08341]
- 107470136: autophagy-related protein 8i [K08341]
- 107482993: autophagy-related protein 8C-like [K08341]
- 107485841: autophagy-related protein 8f [K08341]
- 107488221: autophagy-related protein 8f [K08341]
- 107484754: cysteine protease ATG4 [K08342; EC 3.4.22.-]
- 107485998: cysteine protease ATG4 [K08342; EC 3.4.22.-]
- 107475428: autophagy-related protein 3 [K08343]
- 107495596: autophagy-related protein 3 [K08343]
- 107490361: syntaxin-81 [K08492]
- 107461881: vesicle-associated membrane protein 711-like [K08515]
- 107464200: LOW QUALITY PROTEIN: vesicle-associated membrane protein 724-like [K08515]
- 107467339: LOW QUALITY PROTEIN: vesicle-associated membrane protein 727 [K08515]
- 107474365: LOW QUALITY PROTEIN: putative vesicle-associated membrane protein 726 [K08515]
- 107474807: vesicle-associated membrane protein 722 [K08515]
- 107476396: vesicle-associated membrane protein 714 [K08515]
- 107483082: LOW QUALITY PROTEIN: putative vesicle-associated membrane protein 726 [K08515]
- 107484084: vesicle-associated membrane protein 721 [K08515]
- 107496622: vesicle-associated membrane protein 711 [K08515]
- 107467091: 25.3 kDa vesicle transport protein [K08517]
- 107470959: 25.3 kDa vesicle transport protein [K08517]
- 107461753: protein transport protein Sec61 subunit beta [K09481]
- 107475459: protein transport protein Sec61 subunit beta [K09481]
- 107459703: dynein light chain 1, cytoplasmic [K10418]
- 107469842: uncharacterized protein LOC107469842 isoform X2 [K10418]
- 107478677: uncharacterized protein LOC107478677 [K10418]
- 107483582: uncharacterized protein LOC107483582 [K10418]
- 107459726: uncharacterized protein LOC107459726 [K10956]
- 107478383: preprotein translocase subunit SECY, chloroplastic isoform X1 [K10956]
- 107482146: uncharacterized protein LOC107482146 [K10956]
- 107488331: autophagy-related protein 16 [K17890]
- 107460828: vacuolar protein sorting-associated protein 9A [K20131]
- 107477577: vacuolar protein sorting-associated protein 9A [K20131]
- 107474993: vacuolar protein-sorting-associated protein 11 homolog [K20179]
- 107468810: protein VACUOLELESS1 [K20180]
- 107462141: vacuolar sorting protein 18 [K20181]
- 107467953: vacuolar protein-sorting-associated protein 33 homolog [K20182]
- 107478586: vacuolar protein-sorting-associated protein 33 homolog [K20182]
- 107458926: vacuolar sorting protein 39-like [K20183]
- 107487851: vacuolar sorting protein 39 [K20183]
- 107472269: vacuolar protein sorting-associated protein 41 homolog isoform X1 [K20184]
- 107473854: vacuolar protein sorting-associated protein 41 homolog [K20184]
- 107476448: vacuolar protein sorting-associated protein 41 homolog [K20184]
- 107461730: vacuolar fusion protein MON1 homolog [K20195]
- 107477101: LOW QUALITY PROTEIN: vacuolar fusion protein MON1 homolog [K20195]
- 107476030: vacuolar protein sorting 38 isoform X1 [K21249]
- 127743910: vacuolar protein sorting 38-like isoform X1 [K21249]
- 107486183: voltage-gated hydrogen channel 1 [K22644]
- 107471448: vacuolar fusion protein CCZ1 homolog B isoform X1 [K27045]
